Pathway: Carbapenem biosynthesis - Desulfitobacterium dichloroeliminans
KEGG pathway ddl00332
Organism: Desulfitobacterium dichloroeliminans (Prokaryotes > Bacteria > Clostridia > Desulfitobacterium)
Derived from the reference map by orthology, which does not show that the pathway is active here.
Class: Metabolism > Biosynthesis of other secondary metabolites

[Reactions]
* L-Glutamate => L-Glutamyl 5-phosphate. ATP + L-Glutamate <=> ADP + L-Glutamyl 5-phosphate (R00239, EC 2.7.2.11). Catalysed by glutamate 5-kinase: Desdi_1626.
* L-Glutamyl 5-phosphate => L-Glutamate 5-semialdehyde. L-Glutamate 5-semialdehyde + Orthophosphate + NADP+ <=> L-Glutamyl 5-phosphate + NADPH + H+ (R03313, EC 1.2.1.41). Catalysed by glutamate-5-semialdehyde dehydrogenase: Desdi_1627.
